EMBL GEMs Novosphingobium malaysiense MUSC 273: Lysine metabolism
Organism: Novosphingobium malaysiense MUSC 273
6 reactions and 4 genes.
The model file names no subsystems; reactions are grouped by the subsystem or pathway that their identifiers have in BiGG, VMH, KEGG or MetaCyc, so a group may be only a fragment of its pathway.

- L-Lysine + O2 → CO2 + H+ + H2O + 5-Aminopentanamide in the cytosol. Lysine oxygenase (EC 1.13.12.2), no gene assigned.
- H2O + 5-Aminopentanamide → 5-Aminopentanoate + Ammonia in the cytosol. APENTAMAH (EC 3.5.1.30), no gene assigned.
- 2-Oxoglutarate + 5-Aminopentanoate ⇌ L-Glutamate + 5-Oxopentanoate in the cytosol. 5-aminopentanoate:2-oxoglutarate aminotransferase (EC 2.6.1.48), no gene assigned.
- H2O + NAD+ + 5-Oxopentanoate → 2 H+ + NADH + Glutarate in the cytosol. Glutarate-semialdehyde:NAD+ oxidoreductase (EC 1.2.1.20), encoded by WP_039278085.1 or WP_039278837.1 or WP_039289580.1.
- ATP + CoA + Glutarate → ADP + Phosphate + Glutaryl-CoA in the cytosol. Glutaryl-CoA synthetase (EC 6.2.1.6), encoded by WP_039278629.1.
- FAD + H+ + Glutaryl-CoA → Crotonoyl-CoA + CO2 + FADH2 in the cytosol. Glutaryl-CoA dehydrogenase (citosol) (EC 1.3.99.7), no gene assigned.